# Arginine and proline metabolism - Streptomyces cadmiisoli
KEGG pathway scad00330
Organism: Streptomyces cadmiisoli (Prokaryotes > Bacteria > Actinomycetota > Streptomyces)
Genes are placed on KEGG's reference pathway by orthology. The organism may not use every step.
Class: Metabolism > Amino acid metabolism

Proline metabolism (module M00972, complete in this genome)
1) L-Ornithine <=> L-Glutamate 5-semialdehyde. L-Ornithine + 2-Oxoglutarate <=> L-Glutamate 5-semialdehyde + L-Glutamate (R00667, EC 2.6.1.13). Catalysed by ornithine--oxo-acid transaminase: DN051_08485, rocD (DN051_16215), rocD (DN051_32915).
2) L-Glutamate 5-semialdehyde <=> (S)-1-Pyrroline-5-carboxylate. L-Glutamate 5-semialdehyde <=> (S)-1-Pyrroline-5-carboxylate + H2O (R03314). Non-enzymatic.
3) (S)-1-Pyrroline-5-carboxylate <=> L-Proline. L-Proline + NAD+ <=> (S)-1-Pyrroline-5-carboxylate + NADH + H+ (R01248, EC 1.5.1.2). Catalysed by pyrroline-5-carboxylate reductase: proC (DN051_17890). Alternatively: L-Proline + NADP+ <=> (S)-1-Pyrroline-5-carboxylate + NADPH + H+ (R01251, EC 1.5.1.2). Catalysed by pyrroline-5-carboxylate reductase: proC.
4) L-Proline => (S)-1-Pyrroline-5-carboxylate. L-Proline + Quinone <=> (S)-1-Pyrroline-5-carboxylate + Hydroquinone (R01253, EC 1.5.5.2). Catalysed by proline dehydrogenase: DN051_12685.

Proline biosynthesis, glutamate => proline (module M00015, complete in this genome)
1) L-Glutamate => L-Glutamyl 5-phosphate. ATP + L-Glutamate <=> ADP + L-Glutamyl 5-phosphate (R00239, EC 2.7.2.11). Catalysed by glutamate 5-kinase: DN051_25550.
2) L-Glutamyl 5-phosphate => L-Glutamate 5-semialdehyde. L-Glutamate 5-semialdehyde + Orthophosphate + NADP+ <=> L-Glutamyl 5-phosphate + NADPH + H+ (R03313, EC 1.2.1.41). Catalysed by glutamate-5-semialdehyde dehydrogenase: DN051_25560.
3) L-Glutamate 5-semialdehyde <=> (S)-1-Pyrroline-5-carboxylate. L-Glutamate 5-semialdehyde <=> (S)-1-Pyrroline-5-carboxylate + H2O (R03314). Non-enzymatic.
4) (S)-1-Pyrroline-5-carboxylate <=> L-Proline. Reaction R01251 (proC), as in step 3 of module M00972.

Polyamine biosynthesis, arginine => ornithine => putrescine (module M00134, partly present)
1) L-Arginine => L-Ornithine. L-Arginine + H2O <=> L-Ornithine + Urea (R00551, EC 3.5.3.1). Catalysed by arginase: DN051_05575, DN051_09525. Alternatively: L-Arginine + 2 H2O <=> L-Ornithine + CO2 + 2 Ammonia (R13308, EC 3.5.3.27). Catalysed by arginine dihydrolase: DN051_32920.
2) L-Ornithine => Putrescine. Reaction R00670. No gene is listed for this step.

Polyamine biosynthesis, arginine => agmatine => putrescine => spermidine (module M00133, partly present)
1) L-Arginine => Agmatine. Reaction R00566. No gene is listed for this step.
2) Agmatine => Putrescine. Agmatine + H2O <=> Putrescine + Urea (R01157, EC 3.5.3.11). Catalysed by agmatinase: DN051_42605.
3) New starting compound: S-Adenosyl-L-methionine => S-Adenosylmethioninamine. Reaction R00178. No gene is listed for this step.
4) S-Adenosylmethioninamine + Putrescine => Spermidine. S-Adenosylmethioninamine + Putrescine <=> 5'-Methylthioadenosine + Spermidine (R01920, EC 2.5.1.16). Catalysed by spermidine synthase: DN051_18955.

Further reactions
- N4-Acetylaminobutanal => 4-Acetamidobutanoate. N4-Acetylaminobutanal + NAD+ + H2O <=> 4-Acetamidobutanoate + NADH + H+ (R05050, EC 1.2.1.3). Catalysed by aldehyde dehydrogenase (NAD+): DN051_15850, DN051_18250, DN051_26795, DN051_30085, DN051_36510.
- L-Arginine <=> Guanidinoacetate. L-Arginine + Glycine <=> L-Ornithine + Guanidinoacetate (R00565, EC 2.1.4.1). Catalysed by glycine amidinotransferase: DN051_05330.
- L-Glutamate 5-semialdehyde => L-Glutamate. L-Glutamate 5-semialdehyde + NADP+ + H2O <=> L-Glutamate + NADPH + H+ (R13148, EC 1.2.1.88). Catalysed by 1-pyrroline-5-carboxylate dehydrogenase: pruA (DN051_12680).
- 4-Guanidinobutanamide => 4-Guanidinobutanoate. 4-Guanidinobutanamide + H2O <=> 4-Guanidinobutanoate + Ammonia (R03180, EC 3.5.1.4). Catalysed by amidase: DN051_06545, DN051_07035, DN051_07330.
- 4-Aminobutanoate => 4-Guanidinobutanoate. L-Arginine + 4-Aminobutanoate <=> L-Ornithine + 4-Guanidinobutanoate (R01989, EC 2.1.4.1). Catalysed by glycine amidinotransferase: DN051_05330.
- 5-Guanidino-2-oxopentanoate => 4-Guanidinobutanal. 5-Guanidino-2-oxopentanoate <=> 4-Guanidinobutanal + CO2 (R03178, EC 4.1.1.75). Catalysed by 5-guanidino-2-oxopentanoate decarboxylase: DN051_41845.
- Agmatine => N-Carbamoylputrescine. Agmatine + H2O <=> N-Carbamoylputrescine + Ammonia (R01416, EC 3.5.3.12). Catalysed by agmatine deiminase: DN051_12640.
- 4-Aminobutyraldehyde => 4-Aminobutanoate. 4-Aminobutyraldehyde + NADP+ + H2O <=> 4-Aminobutanoate + NADPH + H+ (R01986, EC 1.2.1.3). Catalysed by aldehyde dehydrogenase (NAD+): DN051_15850, DN051_18250, DN051_26795, DN051_30085, DN051_36510.
- 4-Aminobutyraldehyde => 4-Aminobutanoate. 4-Aminobutyraldehyde + NAD+ + H2O <=> 4-Aminobutanoate + NADH + H+ (R02549, EC 1.2.1.3). Catalysed by aldehyde dehydrogenase (NAD+): DN051_15850, DN051_18250, DN051_26795, DN051_30085, DN051_36510.
- Putrescine => N-Acetylputrescine. Acetyl-CoA + Putrescine <=> CoA + N-Acetylputrescine (R01154, EC 2.3.1.57). Catalysed by diamine N-acetyltransferase: DN051_21625.
- Putrescine => 4-Aminobutyraldehyde. Putrescine + 2-Oxoglutarate <=> 4-Aminobutyraldehyde + L-Glutamate (R01155, EC 2.6.1.82). Catalysed by putrescine aminotransferase: DN051_32635.
- Creatinine <=> Creatine. Creatinine + H2O <=> Creatine (R01884, EC 3.5.2.10). Catalysed by creatinine amidohydrolase: DN051_02165.
- Creatinine => N-Methylhydantoin. Creatinine + H2O <=> N-Methylhydantoin + Ammonia (R02922, EC 3.5.4.21). Catalysed by cytosine/creatinine deaminase: DN051_17065; cytosine/creatinine deaminase: DN051_17635.
- N-Methylhydantoin <=> N-Carbamoylsarcosine. ATP + N-Methylhydantoin + 2 H2O <=> ADP + Orthophosphate + N-Carbamoylsarcosine (R03187, EC 3.5.2.14). Catalysed by N-methylhydantoinase A: DN051_37500; N-methylhydantoinase B: DN051_37505.
- L-Glutamate 5-semialdehyde => L-Glutamate. L-Glutamate 5-semialdehyde + NAD+ + H2O <=> L-Glutamate + NADH + H+ (R00245, EC 1.2.1.88). Catalysed by 1-pyrroline-5-carboxylate dehydrogenase: pruA.
- (S)-1-Pyrroline-5-carboxylate => L-Glutamate. (S)-1-Pyrroline-5-carboxylate + NAD+ + 2 H2O <=> L-Glutamate + NADH + H+ (R00707, EC 1.2.1.88). Catalysed by 1-pyrroline-5-carboxylate dehydrogenase: pruA.
- L-1-Pyrroline-3-hydroxy-5-carboxylate => Hydroxyproline. Hydroxyproline + NAD+ <=> L-1-Pyrroline-3-hydroxy-5-carboxylate + NADH + H+ (R03291, EC 1.5.1.2). Catalysed by pyrroline-5-carboxylate reductase: proC.
- L-1-Pyrroline-3-hydroxy-5-carboxylate => Hydroxyproline. Hydroxyproline + NADP+ <=> L-1-Pyrroline-3-hydroxy-5-carboxylate + NADPH + H+ (R03293, EC 1.5.1.2). Catalysed by pyrroline-5-carboxylate reductase: proC.
- L-4-Hydroxyglutamate semialdehyde => L-erythro-4-Hydroxyglutamate. L-erythro-4-Hydroxyglutamate + NADH + H+ <=> L-4-Hydroxyglutamate semialdehyde + NAD+ + H2O (R05051, EC 1.2.1.88). Catalysed by 1-pyrroline-5-carboxylate dehydrogenase: pruA.
- L-erythro-4-Hydroxyglutamate => (4R)-4-Hydroxy-2-oxoglutarate. L-erythro-4-Hydroxyglutamate + 2-Oxoglutarate <=> (4R)-4-Hydroxy-2-oxoglutarate + L-Glutamate (R05052, EC 2.6.1.1). Catalysed by aspartate aminotransferase: DN051_17025.
- L-1-Pyrroline-3-hydroxy-5-carboxylate => L-erythro-4-Hydroxyglutamate. L-1-Pyrroline-3-hydroxy-5-carboxylate + NAD+ + 2 H2O <=> L-erythro-4-Hydroxyglutamate + NADH + H+ (R04444, EC 1.2.1.88). Catalysed by 1-pyrroline-5-carboxylate dehydrogenase: pruA.
- L-1-Pyrroline-3-hydroxy-5-carboxylate => L-erythro-4-Hydroxyglutamate. L-1-Pyrroline-3-hydroxy-5-carboxylate + NADP+ + 2 H2O <=> L-erythro-4-Hydroxyglutamate + NADPH + H+ (R04445, EC 1.2.1.88). Catalysed by 1-pyrroline-5-carboxylate dehydrogenase: pruA.
- L-Proline <=> D-Proline (R01255, EC 5.1.1.4). Catalysed by proline racemase: DN051_15045.
- D-Proline => 1-Pyrroline-2-carboxylate. D-Proline + Oxygen <=> 1-Pyrroline-2-carboxylate + Hydrogen peroxide (R02894, EC 1.4.3.3). Catalysed by D-amino-acid oxidase: DN051_08615.
- Peptide => L-Proline. Peptide + H2O <=> L-Proline + Peptide (R00135, EC 3.4.11.5). Catalysed by proline iminopeptidase: pip (DN051_01985), DN051_04740.

Other genes on the map
- speB (DN051_24725): agmatinase [K25365; EC 3.5.3.7, 3.5.3.10]
- DN051_09045: creatininase family protein

Modules complete in this genome
- Proline biosynthesis, glutamate => proline (M00015)
- Proline degradation, proline => glutamate (M00970)
- Proline metabolism (M00972)
